MapMan bin: Protein biosynthesis > mRNA quality control > NGD No-Go Decay > DOM34-HBS1 aberrant mRNA detection complex
Species: Davidia involucrata
Database: MapMan bin assignment (PLAZA 5.0)
Identifier: 17.3.3.1
Parent bin: Protein biosynthesis > mRNA quality control > NGD No-Go Decay
Child terms with annotated genes: Protein biosynthesis > mRNA quality control > NGD No-Go Decay > DOM34-HBS1 aberrant mRNA detection complex > component DOM34/LML1 (2); Protein biosynthesis > mRNA quality control > NGD No-Go Decay > DOM34-HBS1 aberrant mRNA detection complex > GTPase component HBS1/SPL33/SKI7 (1)

Protein biosynthesis > mRNA quality control > NGD No-Go Decay > DOM34-HBS1 aberrant mRNA detection complex > component DOM34/LML1 (2):
- Dinv36343
- Dinv37361

Protein biosynthesis > mRNA quality control > NGD No-Go Decay > DOM34-HBS1 aberrant mRNA detection complex > GTPase component HBS1/SPL33/SKI7 (1):
Dinv17597
